Organism: Aurantimonas endophytica. Proteins placed by automatic annotation (unreviewed entries).

Member: molybdopterin synthase (EC 2.8.1.12). Genes: GGR03_000087 (A0A7W6MMN5)
  2 [molybdopterin-synthase sulfur-carrier protein]-C-terminal-Gly-aminoethanethioate + cyclic pyranopterin phosphate + H2O = molybdopterin + 2 [molybdopterin-synthase sulfur-carrier protein]-C-terminal Gly-Gly + 2 H(+) [RHEA:26333]
Member: molybdopterin molybdotransferase (EC 2.10.1.1). Genes: GGR03_000376 (A0A7W6H9X4), GGR03_001041 (A0A7W6HB66), GGR03_001040 (A0A7W6HBQ5), GGR03_000534 (A0A7W6MN50), GGR03_001044 (A0A7W6MNM9)
  adenylyl-molybdopterin + molybdate = Mo-molybdopterin + AMP + H(+) [RHEA:35047]
Member: GTP 3',8-cyclase (EC 4.1.99.22). Genes: moaA (GGR03_000997, A0A7W6MNH0)
  GTP + AH2 + S-adenosyl-L-methionine = (8S)-3',8-cyclo-7,8-dihydroguanosine 5'-triphosphate + 5'-deoxyadenosine + L-methionine + A + H(+) [RHEA:49576]
Member: cyclic pyranopterin monophosphate synthase (EC 4.6.1.17). Genes: moaC (GGR03_000535, A0A7W6MN45)
  (8S)-3',8-cyclo-7,8-dihydroguanosine 5'-triphosphate = cyclic pyranopterin phosphate + diphosphate [RHEA:49580]
Other members. Genes: GGR03_002014 (A0A7W6HCY1)

Pathway: molybdopterin biosynthesis (cofactor biosynthesis) in Aurantimonas endophytica.
